# tiaprofenic acid pharmacodynamics pathway

Organism: Mus musculus
Source: Rat Genome Database Pathway Ontology annotations
Evidence codes: ISO sequence orthology

Genes annotated directly: ISO from SMPDB (28):
Akr1c18, Alox12, Alox12b, Alox15, Alox5, Alox8, Cbr1, Cyp2b10, Cyp2c29, Cyp2e1, Cyp2j9, Cyp2u1, Cyp4a31, Cyp4f13, Cyp4f16, Cyp4f18, Ephx2, Ggt1, Gpx1, Lta4h, Ltc4s, Prxl2b, Ptgds, Ptges, Ptgis,
Ptgs1, Ptgs2, Tbxas1

Identifier: PW:0002516
Parent terms: is a tiaprofenic acid drug pathway
